Organism: Chromobacterium sinusclupearum. Proteins placed by automatic annotation (unreviewed entries).

Sub-pathway: L-glutamate from L-proline
Step 2 of 2: L-glutamate gamma-semialdehyde dehydrogenase (EC 1.2.1.88); proline dehydrogenase (EC 1.5.5.2). Genes: putA (C2134_06980, A0A2K4MQG5)
  L-glutamate 5-semialdehyde + NAD(+) + H2O = L-glutamate + NADH + 2 H(+) [RHEA:30235]
  L-proline + a quinone = (S)-1-pyrroline-5-carboxylate + a quinol + H(+) [RHEA:23784]

Pathway: L-proline degradation into L-glutamate (amino-acid degradation) in Chromobacterium sinusclupearum.
